A KEGG organism pathway
Organism: Mixta theicola (Prokaryotes > Bacteria > Enterobacteria > Mixta)
The steps and any description are KEGG's general ones. This genome's genes are matched to them by orthology.

[Reactions]
* L-Tyrosine => L-Tyrosyl-tRNA(Tyr). ATP + L-Tyrosine + tRNA(Tyr) <=> AMP + Diphosphate + L-Tyrosyl-tRNA(Tyr) (R02918, EC 6.1.1.1). Catalysed by tyrosyl-tRNA synthetase: tyrS (C7M52_01562).
* L-Alanine => L-Alanyl-tRNA. ATP + L-Alanine + tRNA(Ala) <=> AMP + Diphosphate + L-Alanyl-tRNA (R03038, EC 6.1.1.7). Catalysed by alanyl-tRNA synthetase: alaS (C7M52_00344).
* L-Arginine => L-Arginyl-tRNA(Arg). ATP + L-Arginine + tRNA(Arg) <=> AMP + Diphosphate + L-Arginyl-tRNA(Arg) (R03646, EC 6.1.1.19). Catalysed by arginyl-tRNA synthetase: argS (C7M52_01160).
* L-Asparagine => L-Asparaginyl-tRNA(Asn). ATP + L-Asparagine + tRNA(Asn) <=> AMP + Diphosphate + L-Asparaginyl-tRNA(Asn) (R03648, EC 6.1.1.22). Catalysed by asparaginyl-tRNA synthetase: asnS (C7M52_01982).
* L-Cysteine => L-Cysteinyl-tRNA(Cys). ATP + L-Cysteine + tRNA(Cys) <=> AMP + Diphosphate + L-Cysteinyl-tRNA(Cys) (R03650, EC 6.1.1.16). Catalysed by cysteinyl-tRNA synthetase: cysS (C7M52_02280).
* L-Glutamine => Glutaminyl-tRNA. ATP + L-Glutamine + tRNA(Gln) <=> AMP + Diphosphate + Glutaminyl-tRNA (R03652, EC 6.1.1.18). Catalysed by glutaminyl-tRNA synthetase: glnS (C7M52_02203).
* Glycine => Glycyl-tRNA(Gly). ATP + Glycine + tRNA(Gly) <=> AMP + Diphosphate + Glycyl-tRNA(Gly) (R03654, EC 6.1.1.14). Catalysed by glycyl-tRNA synthetase alpha chain: glyQ (C7M52_03400); glycyl-tRNA synthetase beta chain: glyS (C7M52_03399).
* L-Histidine => L-Histidyl-tRNA(His). ATP + L-Histidine + tRNA(His) <=> AMP + Diphosphate + L-Histidyl-tRNA(His) (R03655, EC 6.1.1.21). Catalysed by histidyl-tRNA synthetase: hisS (C7M52_00511).
* L-Isoleucine => L-Isoleucyl-tRNA(Ile). ATP + L-Isoleucine + tRNA(Ile) <=> AMP + Diphosphate + L-Isoleucyl-tRNA(Ile) (R03656, EC 6.1.1.5). Catalysed by isoleucyl-tRNA synthetase: ileS (C7M52_02736).
* L-Leucine => L-Leucyl-tRNA. ATP + L-Leucine + tRNA(Leu) <=> AMP + Diphosphate + L-Leucyl-tRNA (R03657, EC 6.1.1.4). Catalysed by leucyl-tRNA synthetase: leuS (C7M52_02227).
* L-Lysine => L-Lysyl-tRNA. ATP + L-Lysine + tRNA(Lys) <=> AMP + Diphosphate + L-Lysyl-tRNA (R03658, EC 6.1.1.6). Catalysed by lysyl-tRNA synthetase, class II: lysS (C7M52_00252).
* L-Methionine => L-Methionyl-tRNA. ATP + L-Methionine + tRNA(Met) <=> AMP + Diphosphate + L-Methionyl-tRNA (R03659, EC 6.1.1.10). Catalysed by methionyl-tRNA synthetase: metG (C7M52_00872).
* L-Methionyl-tRNA + 10-Formyltetrahydrofolate <=> Tetrahydrofolate + N-Formylmethionyl-tRNA (R03940, EC 2.1.2.9). Catalysed by methionyl-tRNA formyltransferase: fmt (C7M52_03091).
* L-Phenylalanine => L-Phenylalanyl-tRNA(Phe). ATP + L-Phenylalanine + tRNA(Phe) <=> AMP + Diphosphate + L-Phenylalanyl-tRNA(Phe) (R03660, EC 6.1.1.20). Catalysed by phenylalanyl-tRNA synthetase alpha chain: pheS (C7M52_01609); phenylalanyl-tRNA synthetase beta chain: pheT (C7M52_01608).
* L-Proline => L-Prolyl-tRNA(Pro). ATP + L-Proline + tRNA(Pro) <=> AMP + Diphosphate + L-Prolyl-tRNA(Pro) (R03661, EC 6.1.1.15). Catalysed by prolyl-tRNA synthetase: proS_1 (C7M52_02564).
* L-Serine => L-Seryl-tRNA(Ser). ATP + L-Serine + tRNA(Ser) <=> AMP + Diphosphate + L-Seryl-tRNA(Ser) (R03662, EC 6.1.1.11). Catalysed by seryl-tRNA synthetase: serS (C7M52_02009).
* L-Threonine => L-Threonyl-tRNA(Thr). ATP + L-Threonine + tRNA(Thr) <=> AMP + Diphosphate + L-Threonyl-tRNA(Thr) (R03663, EC 6.1.1.3). Catalysed by threonyl-tRNA synthetase: thrS (C7M52_01613).
* L-Tryptophan => L-Tryptophanyl-tRNA(Trp). ATP + L-Tryptophan + tRNA(Trp) <=> AMP + Diphosphate + L-Tryptophanyl-tRNA(Trp) (R03664, EC 6.1.1.2). Catalysed by tryptophanyl-tRNA synthetase: trpS (C7M52_03163).
* L-Valine => L-Valyl-tRNA(Val). ATP + L-Valine + tRNA(Val) <=> AMP + Diphosphate + L-Valyl-tRNA(Val) (R03665, EC 6.1.1.9). Catalysed by valyl-tRNA synthetase: valS (C7M52_02941).
* L-Aspartate => L-Aspartyl-tRNA(Asp). tRNA(Asp) + L-Aspartate + ATP <=> L-Aspartyl-tRNA(Asp) + Diphosphate + AMP (R05577, EC 6.1.1.12). Catalysed by aspartyl-tRNA synthetase: aspS (C7M52_01177).
* L-Glutamate => L-Glutamyl-tRNA(Glu). tRNA(Glu) + L-Glutamate + ATP <=> L-Glutamyl-tRNA(Glu) + Diphosphate + AMP (R05578, EC 6.1.1.17). Catalysed by glutamyl-tRNA synthetase: gltX (C7M52_00611).
* L-Serine => L-Seryl-tRNA(Sec). ATP + L-Serine + tRNA(Sec) <=> AMP + Diphosphate + L-Seryl-tRNA(Sec) (R08218, EC 6.1.1.11). Catalysed by seryl-tRNA synthetase: serS.
* L-Seryl-tRNA(Sec) => L-Selenocysteinyl-tRNA(Sec). L-Seryl-tRNA(Sec) + Selenophosphoric acid <=> L-Selenocysteinyl-tRNA(Sec) + Orthophosphate (R08219, EC 2.9.1.1). Catalysed by L-seryl-tRNA(Ser) seleniumtransferase: selA (C7M52_03397), dgaE (C7M52_04082).

[Other genes on the map]
* C7M52_00375: tRNA-Ala [K14218]
* C7M52_00614: tRNA-Ala [K14218]
* C7M52_00615: tRNA-Ala [K14218]
* C7M52_03080: tRNA-Ala [K14218]
* C7M52_03760: tRNA-Ala [K14218]
* C7M52_00347: tRNA-Arg [K14219]
* C7M52_00348: tRNA-Arg [K14219]
* C7M52_00349: tRNA-Arg [K14219]
* C7M52_00677: tRNA-Arg [K14219]
* C7M52_02275: tRNA-Arg [K14219]
* C7M52_03793: tRNA-Arg [K14219]
* C7M52_00966: tRNA-Asn [K14220]
* C7M52_00982: tRNA-Asn [K14220]
* C7M52_01011: tRNA-Asn [K14220]
* C7M52_01017: tRNA-Asn [K14220]
* C7M52_02545: tRNA-Asp [K14221]
* C7M52_02553: tRNA-Asp [K14221]
* C7M52_03763: tRNA-Asp [K14221]
* C7M52_01923: tRNA-Cys [K14222]
* C7M52_02211: tRNA-Gln [K14223]
* C7M52_02212: tRNA-Gln [K14223]
* C7M52_02214: tRNA-Gln [K14223]
* C7M52_02215: tRNA-Gln [K14223]
* C7M52_02556: tRNA-Glu [K14224]
* C7M52_03599: tRNA-Glu [K14224]
* C7M52_03846: tRNA-Glu [K14224]
* C7M52_03883: tRNA-Glu [K14224]
* C7M52_01209: tRNA-Gly [K14225]
* C7M52_01930: tRNA-Gly [K14225]
* C7M52_03855: tRNA-Gly [K14225]
* C7M52_04022: tRNA-Gly [K14225]
* C7M52_04023: tRNA-Gly [K14225]
* C7M52_04024: tRNA-Gly [K14225]
* C7M52_04025: tRNA-Gly [K14225]
* C7M52_03794: tRNA-His [K14226]
* C7M52_00374: tRNA-Ile [K14227]
* C7M52_03081: tRNA-Ile [K14227]
* C7M52_03759: tRNA-Ile [K14227]
* C7M52_01922: tRNA-Leu [K14228]
* C7M52_02210: tRNA-Leu [K14228]
* C7M52_02811: tRNA-Leu [K14228]
* C7M52_02812: tRNA-Leu [K14228]
* C7M52_02813: tRNA-Leu [K14228]
* C7M52_02927: tRNA-Leu [K14228]
* C7M52_02979: tRNA-Leu [K14228]
* C7M52_03795: tRNA-Leu [K14228]
* C7M52_00607: tRNA-Lys [K14229]
* C7M52_01352: tRNA-Lys [K14229]
* C7M52_02158: tRNA-Lys [K14229]
* C7M52_02160: tRNA-Lys [K14229]
* C7M52_02161: tRNA-Lys [K14229]
* C7M52_02162: tRNA-Lys [K14229]
* C7M52_00083: tRNA-Met [K14230]
* C7M52_00285: tRNA-Met [K14230]
* C7M52_00286: tRNA-Met [K14230]
* C7M52_02209: tRNA-Met [K14230]
* C7M52_02213: tRNA-Met [K14230]
* C7M52_02975: tRNA-Met [K14230]
* C7M52_00150: tRNA-Phe [K14231]
* C7M52_03987: tRNA-Phe [K14231]
* C7M52_00810: tRNA-Pro [K14232]
* C7M52_03365: tRNA-Pro [K14232]
* C7M52_03796: tRNA-Pro [K14232]
* C7M52_00346: tRNA-Ser [K14233]
* C7M52_01134: tRNA-Ser [K14233]
* C7M52_01685: tRNA-Ser [K14233]
* C7M52_01948: tRNA-Ser [K14233]
* C7M52_01949: tRNA-Ser [K14233]
* C7M52_02498: tRNA-Thr [K14234]
* C7M52_03077: tRNA-Thr [K14234]
* C7M52_03853: tRNA-Thr [K14234]
* C7M52_03856: tRNA-Thr [K14234]
* C7M52_03764: tRNA-Trp [K14235]
* C7M52_01277: tRNA-Tyr [K14236]
* C7M52_01278: tRNA-Tyr [K14236]
* C7M52_03854: tRNA-Tyr [K14236]
* C7M52_00608: tRNA-Val [K14237]
* C7M52_00609: tRNA-Val [K14237]
* C7M52_00610: tRNA-Val [K14237]
* C7M52_01582: tRNA-Val [K14237]
* C7M52_01583: tRNA-Val [K14237]
* C7M52_02159: tRNA-Val [K14237]
* C7M52_00978: tRNA-Sec [K14238]
* C7M52_03408: tRNA-Sec [K14238]

Name of this pathway: Aminoacyl-tRNA biosynthesis - Mixta theicola
KEGG pathway mthi00970
Class: Genetic Information Processing > Translation
